# Tryptophan metabolism - Hipposideros armiger (great roundleaf bat)
KEGG pathway hai00380
Organism: Hipposideros armiger (great roundleaf bat) (Eukaryotes > Animals > Mammals > Chiroptera)
Derived from the reference map by orthology, which does not show that the pathway is active here.
Class: Metabolism > Amino acid metabolism

Tryptophan metabolism, tryptophan => kynurenine => 2-aminomuconate (module M00038, complete in this genome):
1) L-Tryptophan => L-Formylkynurenine. L-Tryptophan + Oxygen <=> L-Formylkynurenine (R00678, EC 1.13.11.11, 1.13.11.52). Catalysed by tryptophan 2,3-dioxygenase: TDO2 (109376919); indoleamine 2,3-dioxygenase: IDO1 (109386258), IDO2 (109386283).
2) L-Formylkynurenine => L-Kynurenine. L-Formylkynurenine + H2O <=> Formate + L-Kynurenine (R01959, EC 3.5.1.9). Catalysed by arylformamidase: AFMID (109383641).
3) L-Kynurenine => 3-Hydroxy-L-kynurenine. L-Kynurenine + Oxygen + NADPH + H+ <=> 3-Hydroxy-L-kynurenine + NADP+ + H2O (R01960, EC 1.14.13.9). Catalysed by kynurenine 3-monooxygenase: KMO (109385361).
4) 3-Hydroxy-L-kynurenine => 3-Hydroxyanthranilate. 3-Hydroxy-L-kynurenine + H2O <=> 3-Hydroxyanthranilate + L-Alanine (R02668, EC 3.7.1.3). Catalysed by kynureninase: KYNU (109377668).
5) 3-Hydroxyanthranilate => 2-Amino-3-carboxymuconate semialdehyde. 3-Hydroxyanthranilate + Oxygen <=> 2-Amino-3-carboxymuconate semialdehyde (R02665, EC 1.13.11.6). Catalysed by 3-hydroxyanthranilate 3,4-dioxygenase: HAAO (109385560).
6) 2-Amino-3-carboxymuconate semialdehyde => 2-Aminomuconate semialdehyde. 2-Amino-3-carboxymuconate semialdehyde <=> 2-Aminomuconate semialdehyde + CO2 (R04323, EC 4.1.1.45). Catalysed by aminocarboxymuconate-semialdehyde decarboxylase: ACMSD (109374682).
7) 2-Aminomuconate semialdehyde => 2-Aminomuconate. 2-Aminomuconate semialdehyde + NAD+ + H2O <=> 2-Aminomuconate + H+ + NADH (R03889, EC 1.2.1.32). Catalysed by aminomuconate-semialdehyde dehydrogenase: ALDH8A1 (109371912).

Melatonin biosynthesis, animals, tryptophan => serotonin => melatonin (module M00037, complete in this genome):
1) L-Tryptophan => 5-Hydroxy-L-tryptophan. Tetrahydrobiopterin + L-Tryptophan + Oxygen <=> 5-Hydroxy-L-tryptophan + Dihydrobiopterin + H2O (R01814, EC 1.14.16.4). Catalysed by tryptophan 5-monooxygenase: TPH2 (109387680), TPH1 (109388096).
2) 5-Hydroxy-L-tryptophan => Serotonin. 5-Hydroxy-L-tryptophan <=> Serotonin + CO2 (R02701, EC 4.1.1.28). Catalysed by aromatic-L-amino-acid/L-tryptophan decarboxylase: DDC (109388356).
3) Serotonin => N-Acetylserotonin. Acetyl-CoA + Serotonin <=> CoA + N-Acetylserotonin (R02911, EC 2.3.1.87). Catalysed by arylalkylamine N-acetyltransferase: AANAT (109383638).
4) N-Acetylserotonin => Melatonin. S-Adenosyl-L-methionine + N-Acetylserotonin <=> S-Adenosyl-L-homocysteine + Melatonin (R03130, EC 2.1.1.4). Catalysed by acetylserotonin O-methyltransferase: ASMT (109375564).

Further reactions:
  L-Tryptophan => Tryptamine. L-Tryptophan <=> Tryptamine + CO2 (R00685, EC 4.1.1.105, 4.1.1.28). Catalysed by aromatic-L-amino-acid/L-tryptophan decarboxylase: DDC.
  3-Hydroxyanthranilate => Cinnavalininate. 2 3-Hydroxyanthranilate + 4 Oxygen <=> Cinnavalininate + 2 Superoxide + 2 Hydrogen peroxide + 2 H+ (R02670, EC 1.11.1.6). Catalysed by catalase: CAT (109381147).
  Indole-3-acetaldehyde => Indole-3-acetate. Indole-3-acetaldehyde + NAD+ + H2O <=> Indole-3-acetate + NADH + H+ (R02678, EC 1.2.1.3). Catalysed by aldehyde dehydrogenase (NAD+): ALDH3A2 (109382198), ALDH2 (109382254), ALDH1B1 (109386380), ALDH16A1 (109391108); aldehyde dehydrogenase family 9 member A1: ALDH9A1 (109385009); aldehyde dehydrogenase family 7 member A1: ALDH7A1 (109379078).
  L-Tryptophan => Indolepyruvate. L-Tryptophan + H2O + Oxygen <=> Indolepyruvate + Ammonia + Hydrogen peroxide (R00677, EC 1.4.3.2). Catalysed by L-amino-acid oxidase: IL4I1 (109391026).
  L-Formylkynurenine => Formylanthranilate. L-Formylkynurenine + H2O <=> Formylanthranilate + L-Alanine (R03936, EC 3.7.1.3). Catalysed by kynureninase: KYNU.
  Formylanthranilate => Anthranilate. Formylanthranilate + H2O <=> Formate + Anthranilate (R00988, EC 3.5.1.9). Catalysed by arylformamidase: AFMID.
  L-Kynurenine => Anthranilate. L-Kynurenine + H2O <=> Anthranilate + L-Alanine (R00987, EC 3.7.1.3). Catalysed by kynureninase: KYNU.
  L-Kynurenine => 4-(2-Aminophenyl)-2,4-dioxobutanoate. L-Kynurenine + 2-Oxoglutarate <=> 4-(2-Aminophenyl)-2,4-dioxobutanoate + L-Glutamate (R01956, EC 2.6.1.7). Catalysed by kynurenine---oxoglutarate transaminase / cysteine-S-conjugate beta-lyase / glutamine---phenylpyruvate transaminase: KYAT3 (109376722), KYAT1 (109382267); kynurenine/2-aminoadipate aminotransferase: 109373940.
  3-Hydroxy-L-kynurenine => 4-(2-Amino-3-hydroxyphenyl)-2,4-dioxobutanoate. 3-Hydroxy-L-kynurenine + 2-Oxoglutarate <=> 4-(2-Amino-3-hydroxyphenyl)-2,4-dioxobutanoate + L-Glutamate (R04171, EC 2.6.1.7). Catalysed by kynurenine---oxoglutarate transaminase / cysteine-S-conjugate beta-lyase / glutamine---phenylpyruvate transaminase: KYAT3, KYAT1; kynurenine/2-aminoadipate aminotransferase: 109373940.
  3-Hydroxykynurenamine => 4,8-Dihydroxyquinoline. 3-Hydroxykynurenamine + Oxygen <=> 4,8-Dihydroxyquinoline + Ammonia + Hydrogen peroxide (R04907, EC 1.4.3.4). Catalysed by monoamine oxidase: MAOB (109385886), MAOA (109386506).
  2-Oxoadipate => Glutaryl-CoA. 2-Oxoadipate + CoA + NAD+ <=> Glutaryl-CoA + CO2 + NADH + H+ (R01933, EC 1.2.1.-). Catalysed by dihydrolipoyl dehydrogenase: DLD (109372674); 2-oxoglutarate dehydrogenase E2 component (dihydrolipoamide succinyltransferase): DLST (109381605); 2-oxoadipate dehydrogenase E1 component: DHTKD1 (109390477).
  Glutaryl-CoA => Crotonoyl-CoA. Glutaryl-CoA + Electron-transferring flavoprotein <=> Crotonoyl-CoA + Reduced electron-transferring flavoprotein + CO2 (R02488, EC 1.3.8.6). Catalysed by glutaryl-CoA dehydrogenase: GCDH (109394285).
  Crotonoyl-CoA => (S)-3-Hydroxybutanoyl-CoA. (S)-3-Hydroxybutanoyl-CoA <=> Crotonoyl-CoA + H2O (R03026, EC 4.2.1.17). Catalysed by enoyl-CoA hydratase: ECHS1 (109383526); enoyl-CoA hydratase / 3-hydroxyacyl-CoA dehydrogenase / 3,2-trans-enoyl-CoA isomerase: EHHADH (109396830); enoyl-CoA hydratase / long-chain 3-hydroxyacyl-CoA dehydrogenase: HADHA (109383051).
  (S)-3-Hydroxybutanoyl-CoA => Acetoacetyl-CoA. (S)-3-Hydroxybutanoyl-CoA + NAD+ <=> Acetoacetyl-CoA + NADH + H+ (R01975, EC 1.1.1.35). Catalysed by 3-hydroxyacyl-CoA dehydrogenase: HADH (109379463); enoyl-CoA hydratase / 3-hydroxyacyl-CoA dehydrogenase / 3,2-trans-enoyl-CoA isomerase: EHHADH.
  Acetoacetyl-CoA => Acetyl-CoA. 2 Acetyl-CoA <=> CoA + Acetoacetyl-CoA (R00238, EC 2.3.1.9). Catalysed by acetyl-CoA C-acetyltransferase: ACAT1 (109371557).
  5-Hydroxy-L-tryptophan => 5-Hydroxy-N-formylkynurenine. 5-Hydroxy-L-tryptophan + Oxygen <=> 5-Hydroxy-N-formylkynurenine (R02702, EC 1.13.11.52). Catalysed by indoleamine 2,3-dioxygenase: IDO1, IDO2.
  5-Hydroxy-N-formylkynurenine => 5-Hydroxykynurenine. 5-Hydroxy-N-formylkynurenine + H2O <=> 5-Hydroxykynurenine + Formate (R04911, EC 3.5.1.9). Catalysed by arylformamidase: AFMID.
  5-Hydroxykynurenine => 5-Hydroxykynurenamine. 5-Hydroxykynurenamine + CO2 <=> 5-Hydroxykynurenine (R04909, EC 4.1.1.28). Catalysed by aromatic-L-amino-acid/L-tryptophan decarboxylase: DDC.
  5-Hydroxykynurenamine => 4,6-Dihydroxyquinoline. 5-Hydroxykynurenamine + H2O + Oxygen <=> 4,6-Dihydroxyquinoline + Ammonia + Hydrogen peroxide + H2O (R04908, EC 1.4.3.4). Catalysed by monoamine oxidase: MAOB, MAOA.
  Serotonin => 5-Hydroxyindoleacetaldehyde. Serotonin + H2O + Oxygen <=> 5-Hydroxyindoleacetaldehyde + Ammonia + Hydrogen peroxide (R02908, EC 1.4.3.4). Catalysed by monoamine oxidase: MAOB, MAOA.
  5-Hydroxyindoleacetaldehyde => 5-Hydroxyindoleacetate. 5-Hydroxyindoleacetaldehyde + NAD+ + H2O <=> 5-Hydroxyindoleacetate + H+ + NADH (R04903, EC 1.2.1.3). Catalysed by aldehyde dehydrogenase (NAD+): ALDH3A2, ALDH2, ALDH1B1, ALDH16A1; aldehyde dehydrogenase family 9 member A1: ALDH9A1; aldehyde dehydrogenase family 7 member A1: ALDH7A1.
  5-Hydroxyindoleacetate => 5-Methoxyindoleacetate. S-Adenosyl-L-methionine + 5-Hydroxyindoleacetate <=> S-Adenosyl-L-homocysteine + 5-Methoxyindoleacetate (R04905, EC 2.1.1.4). Catalysed by acetylserotonin O-methyltransferase: ASMT.
  5-Hydroxyindoleacetaldehyde => 5-Hydroxyindoleacetate. 5-Hydroxyindoleacetaldehyde + Oxygen + H2O <=> 5-Hydroxyindoleacetate + Hydrogen peroxide (R04904, EC 1.2.3.1). Catalysed by aldehyde oxidase: 109379197, 109379198, AOX1 (109379243).
  Serotonin => Formyl-5-hydroxykynurenamine. Serotonin + Oxygen <=> Formyl-5-hydroxykynurenamine (R02909, EC 1.13.11.52). Catalysed by indoleamine 2,3-dioxygenase: IDO1, IDO2.
  Melatonin => Formyl-N-acetyl-5-methoxykynurenamine. Melatonin + Oxygen <=> Formyl-N-acetyl-5-methoxykynurenamine (R03628, EC 1.13.11.52). Catalysed by indoleamine 2,3-dioxygenase: IDO1, IDO2.
  Melatonin => 6-Hydroxymelatonin. Melatonin + [Reduced NADPH---hemoprotein reductase] + Oxygen <=> 6-Hydroxymelatonin + [Oxidized NADPH---hemoprotein reductase] + H2O (R03629, EC 1.14.14.1). Catalysed by cytochrome P450 family 1 subfamily A1: CYP1A1 (109396247); cytochrome P450 family 1 subfamily A2: CYP1A2 (109396253); cytochrome P450 family 1 subfamily B1: CYP1B1 (109385488).
  Tryptamine => Indole-3-acetaldehyde. Tryptamine + H2O + Oxygen <=> Indole-3-acetaldehyde + Ammonia + Hydrogen peroxide (R02173, EC 1.4.3.22, 1.4.3.4). Catalysed by monoamine oxidase: MAOB, MAOA; diamine oxidase: AOC1 (109389675).

Modules complete in this genome:
  Melatonin biosynthesis, animals, tryptophan => serotonin => melatonin (M00037)
  Tryptophan metabolism, tryptophan => kynurenine => 2-aminomuconate (M00038)
  NAD biosynthesis, tryptophan => quinolinate => NAD (M00912)
